Organism: Oceanicoccus sagamiensis. Proteins placed by automatic annotation (unreviewed entries).

Sub-pathway: menaquinol from 1,4-dihydroxy-2-naphthoate
Step 2 of 2: demethylmenaquinone methyltransferase (EC 2.1.1.163); 2-methoxy-6-polyprenyl-1,4-benzoquinol methylase (EC 2.1.1.201). Genes: ubiE (BST96_08745, A0A1X9NF89)
  a 2-demethylmenaquinol + S-adenosyl-L-methionine = a menaquinol + S-adenosyl-L-homocysteine + H(+) [RHEA:42640]
  a 2-methoxy-6-(all-trans-polyprenyl)benzene-1,4-diol + S-adenosyl-L-methionine = a 5-methoxy-2-methyl-3-(all-trans-polyprenyl)benzene-1,4-diol + S-adenosyl-L-homocysteine + H(+) [RHEA:28286]

Pathway: menaquinone biosynthesis (quinol/quinone metabolism) in Oceanicoccus sagamiensis.
